Pathway: Other glycan degradation - Paramecium tetraurelia
KEGG pathway ptm00511
Organism: Paramecium tetraurelia (Eukaryotes > Protists > Alveolates > Ciliates)
Derived from the reference map by orthology, which does not show that the pathway is active here.
Class: Metabolism > Glycan biosynthesis and metabolism

## Genes
* GSPATT00000875001: hypothetical protein [K12373; EC 3.2.1.52]
* GSPATT00008123001: hypothetical protein [K12373; EC 3.2.1.52]
* GSPATT00008694001: hypothetical protein [K12373; EC 3.2.1.52]
* GSPATT00011804001: hypothetical protein [K12373; EC 3.2.1.52]
* GSPATT00019586001: hypothetical protein [K01191; EC 3.2.1.24]
* GSPATT00005014001: hypothetical protein [K12311; EC 3.2.1.24]
* GSPATT00006450001: hypothetical protein [K12311; EC 3.2.1.24]
* GSPATT00020076001: hypothetical protein [K12311; EC 3.2.1.24]
* GSPATT00024960001: hypothetical protein [K12311; EC 3.2.1.24]
* GSPATT00026701001: hypothetical protein [K12311; EC 3.2.1.24]
